Organism: Rattus norvegicus (translated from human by orthology)

Regulation collected from pathway and interaction resources:
- Binding partners, no direction known: A0A0G2K9I8 [HPRD, SPIKE; PMID 16169070, 17145710]; Ctbp1 [HINT, IntAct, Lit-BM-17; PMID 33961781, 24722188, 25416956, 26186194]; Prmt1 [HPRD, SPIKE; PMID 16169070, 17145710]; Ska3 [HINT, HuRI; PMID 33961781]; Tex9 [HINT, HuRI; PMID 33961781]

Target: Nol4
Identifier: D4A3P4